Organism: Phytophthora ramorum. Proteins placed by automatic annotation (unreviewed entries).

Member: very-long-chain (3R)-3-hydroxyacyl-CoA dehydratase (EC 4.2.1.134). Genes: Phyra81166 (H3GV43)
  a very-long-chain (3R)-3-hydroxyacyl-CoA = a very-long-chain (2E)-enoyl-CoA + H2O [RHEA:45812]

Pathway: fatty acid biosynthesis (lipid metabolism) in Phytophthora ramorum.
